UMP biosynthesis via de novo pathway in Paludifilum halophilum

Class: Pyrimidine metabolism. Proteins placed by automatic annotation (unreviewed entries).

Sub-pathway: (S)-dihydroorotate from bicarbonate
Step 1 of 3: carbamoyl-phosphate synthase (glutamine-hydrolyzing) (EC 6.3.5.5); glutaminase (EC 3.5.1.2). Genes: carA (CHM34_15160, A0A235B2Y7), carA (CHM34_08150, A0A235B703)
  hydrogencarbonate + L-glutamine + 2 ATP + H2O = carbamoyl phosphate + L-glutamate + 2 ADP + phosphate + 2 H(+) [RHEA:18633]
  L-glutamine + H2O = L-glutamate + NH4(+) [RHEA:15889]
Step 1 of 3: carbamoyl-phosphate synthase (glutamine-hydrolyzing) (EC 6.3.5.5); carbamoyl-phosphate synthase (ammonia) (EC 6.3.4.16). Genes: carB (CHM34_15165, A0A235B2Y4), carB (CHM34_08155, A0A235B895)
  hydrogencarbonate + L-glutamine + 2 ATP + H2O = carbamoyl phosphate + L-glutamate + 2 ADP + phosphate + 2 H(+) [RHEA:18633]
  hydrogencarbonate + NH4(+) + 2 ATP = carbamoyl phosphate + 2 ADP + phosphate + 2 H(+) [RHEA:18029]
Step 2 of 3: aspartate carbamoyltransferase (EC 2.1.3.2). Genes: pyrB (CHM34_15150, A0A235B371)
  carbamoyl phosphate + L-aspartate = N-carbamoyl-L-aspartate + phosphate + H(+) [RHEA:20013]
Step 3 of 3: dihydroorotase (EC 3.5.2.3). Genes: pyrC (CHM34_15155, A0A235B324)
  (S)-dihydroorotate + H2O = N-carbamoyl-L-aspartate + H(+) [RHEA:24296]

Sub-pathway: orotate from (S)-dihydroorotate (quinone route)
Step 1 of 1: dihydroorotate dehydrogenase (quinone) (EC 1.3.5.2); dihydroorotate dehydrogenase (NAD(+)) (EC 1.3.1.14). Genes: pyrD (CHM34_08520, A0A235B7D3)
  (S)-dihydroorotate + a quinone = orotate + a quinol [RHEA:30187]
  (S)-dihydroorotate + NAD(+) = orotate + NADH + H(+) [RHEA:13513]

Sub-pathway: UMP from orotate
Step 1 of 2: orotate phosphoribosyltransferase (EC 2.4.2.10). Genes: pyrE (CHM34_15175, A0A235B2V9)
  orotidine 5'-phosphate + diphosphate = orotate + 5-phospho-alpha-D-ribose 1-diphosphate [RHEA:10380]
Step 2 of 2: orotidine-5'-phosphate decarboxylase (EC 4.1.1.23). Genes: pyrF (CHM34_15170, A0A235B4V4)
  orotidine 5'-phosphate + H(+) = UMP + CO2 [RHEA:11596]
